Other glycan degradation - Acidianus ambivalens
KEGG pathway aamb00511
Organism: Acidianus ambivalens (Prokaryotes > Archaea > Thermoproteota > Acidianus)
Projected from a reference pathway through KEGG orthologs, so not all of it need apply to this organism.
Class: Metabolism > Glycan biosynthesis and metabolism

Genes
D1866_08655: family 1 glycosylhydrolase [K01190; EC 3.2.1.23]
D1866_09280: alpha-mannosidase [K01191; EC 3.2.1.24]
